AMP biosynthesis via salvage pathway in Periconia macrospinosa

Class: Purine metabolism. Proteins placed by automatic annotation (unreviewed entries).

Sub-pathway: AMP from adenine
Step 1 of 1: adenine phosphoribosyltransferase (EC 2.4.2.7). Genes: DM02DRAFT_613105 (A0A2V1DV96)
  AMP + diphosphate = 5-phospho-alpha-D-ribose 1-diphosphate + adenine [RHEA:16609]

Sub-pathway: AMP from adenosine
Step 1 of 1: adenosine kinase (EC 2.7.1.20). Genes: DM02DRAFT_142833 (A0A2V1E3A5)
  adenosine + ATP = AMP + ADP + H(+) [RHEA:20824]
